One subsystem of EMBL GEMs Bacillus badius SGD V 25, a genome-scale metabolic model of Bacillus badius SGD V 25: 70 reactions and 1 gene.
The model file names no subsystems; reactions are grouped by the subsystem or pathway that their identifiers have in BiGG, VMH, KEGG or MetaCyc, so a group may be only a fragment of its pathway.

1. 23cAMP transport via diffusion (extracellular to periplasm)
   2',3'-Cyclic AMP [extracellular space] <-> 2',3'-Cyclic AMP [periplasm]

2. 23cCMP transport via diffusion (extracellular to periplasm)
   2',3'-Cyclic CMP [extracellular space] <-> 2',3'-Cyclic CMP [periplasm]

3. 23cGMP transport via diffusion (extracellular to periplasm)
   2',3'-Cyclic GMP [extracellular space] <-> 2',3'-Cyclic GMP [periplasm]

4. 23cUMP transport via diffusion (extracellular to periplasm)
   2',3'-Cyclic UMP [extracellular space] <-> 2',3'-Cyclic UMP [periplasm]

5. LalaDgluMdap (tripeptide) transport via diffusion (extracellular to periplasm)
   L-alanine-D-glutamate-meso-2,6-diaminoheptanedioate [extracellular space] <-> L-alanine-D-glutamate-meso-2,6-diaminoheptanedioate [periplasm]

6. LalaDgluMdapDala (pentapeptide) transport via diffusion (extracellular to periplasm)
   L-alanine-D-glutamate-meso-2,6-diaminoheptanedioate-D-alanine [extracellular space] <-> L-alanine-D-glutamate-meso-2,6-diaminoheptanedioate-D-alanine [periplasm]

7. Acetoacetate transport via diffusion (extracellular to periplasm)
   Acetoacetate [extracellular space] <-> Acetoacetate [periplasm]

8. Acetate transport via diffusion (extracellular to periplasm)
   Acetate [extracellular space] <-> Acetate [periplasm]
   Genes: motB [WP_063386182_1]

9. GlcNAc-anhMurNAc transport via diffusion (extracellular to periplasm)
   N-Acetyl-D-glucosamine(anhydrous)N-Acetylmuramic acid [extracellular space] <-> N-Acetyl-D-glucosamine(anhydrous)N-Acetylmuramic acid [periplasm]

10. L-arabinose transport via diffusion (extracellular to periplasm)
   L-Arabinose [extracellular space] <-> L-Arabinose [periplasm]

11. L-aspartate transport via diffusion (extracellular to periplasm)
   L-Aspartate [extracellular space] <-> L-Aspartate [periplasm]

12. Butanesulfonate transport via diffusion (extracellular to periplasm)
   Butanesulfonate [extracellular space] <-> Butanesulfonate [periplasm]
   Genes: motB [WP_063386182_1]

13. Butyrate transport via diffusion (extracellular to periplasm)
   Butyrate (n-C4:0) [extracellular space] <-> Butyrate (n-C4:0) [periplasm]
   Genes: motB [WP_063386182_1]

14. Calcium (Ca+2) transport via diffusion (extracellular to periplasm), EC 3.6.3.8
   Calcium [extracellular space] <-> Calcium [periplasm]
   Genes: motB [WP_063386182_1]

15. Cadmium (Cd+2) transport via diffusion (extracellular to periplasm)
   Cadmium [extracellular space] <-> Cadmium [periplasm]
   Genes: motB [WP_063386182_1]

16. Chloride (Cl-1) transport via diffusion (extracellular to periplasm)
   Chloride [extracellular space] <-> Chloride [periplasm]
   Genes: motB [WP_063386182_1]

17. CO2 transport via diffusion (extracellular to periplasm)
   CO2 [extracellular space] <-> CO2 [periplasm]
   Genes: motB [WP_063386182_1]

18. Cobalt (Co+2) transport via diffusion (extracellular to periplasm)
   Co2+ [extracellular space] <-> Co2+ [periplasm]
   Genes: motB [WP_063386182_1]

19. L-carnitine transport via diffusion (extracellular to periplasm)
   L-Carnitine [extracellular space] <-> L-Carnitine [periplasm]

20. Copper (Cu+2) transport via diffusion (extracellular to periplasm)
   Cu2+ [extracellular space] <-> Cu2+ [periplasm]
   Genes: motB [WP_063386182_1]

21. L-cysteine transport via diffusion (extracellular to periplasm)
   L-Cysteine [extracellular space] <-> L-Cysteine [periplasm]

22. Decanoate transport via diffusion (extracellular to periplasm)
   Decanoate (n-C10:0) [extracellular space] <-> Decanoate (n-C10:0) [periplasm]

23. Ethanol transport via diffusion (extracellular to periplasm)
   Ethanol [extracellular space] <-> Ethanol [periplasm]
   Genes: motB [WP_063386182_1]

24. Iron (II) transport via diffusion (extracellular to periplasm)
   Fe2+ [extracellular space] <-> Fe2+ [periplasm]
   Genes: motB [WP_063386182_1]

25. Iron (III) transport via diffusion (extracellular to periplasm)
   Fe3+ [extracellular space] <-> Fe3+ [periplasm]
   Genes: motB [WP_063386182_1]

26. Formate transport via diffusion (extracellular to periplasm)
   Formate [extracellular space] <-> Formate [periplasm]
   Genes: motB [WP_063386182_1]

27. Glycero-3-phosphoethanolamine transport via diffusion (extracellular to periplasm)
   Sn-Glycero-3-phosphoethanolamine [extracellular space] <-> Sn-Glycero-3-phosphoethanolamine [periplasm]

28. Glycerophoglycerol transport via diffusion (extracellular to periplasm)
   Glycerophosphoglycerol [extracellular space] <-> Glycerophosphoglycerol [periplasm]

29. D-galacturonate transport via diffusion (extracellular to periplasm)
   D-Galacturonate [extracellular space] <-> D-Galacturonate [periplasm]
   Genes: motB [WP_063386182_1]

30. D-gluconate transport via diffusion (extracellular to periplasm)
   D-Gluconate [extracellular space] <-> D-Gluconate [periplasm]

31. D-glucuronat transport via diffusion (extracellular to periplasm)
   D-Glucuronate [extracellular space] <-> D-Glucuronate [periplasm]
   Genes: motB [WP_063386182_1]

32. Glycerol-3-phosphate transport via diffusion (extracellular to periplasm)
   Glycerol 3-phosphate [extracellular space] <-> Glycerol 3-phosphate [periplasm]

33. Glycolate transport via diffusion (extracellular to periplasm)
   Glycolate [extracellular space] <-> Glycolate [periplasm]

34. Glycerol transport via diffusion (extracellular to periplasm)
   Glycerol [extracellular space] <-> Glycerol [periplasm]
   Genes: motB [WP_063386182_1]

35. Guanosine transport via diffusion (extracellular to periplasm)
   Guanosine [extracellular space] <-> Guanosine [periplasm]

36. H2O transport via diffusion (extracellular to periplasm)
   H2O [extracellular space] <-> H2O [periplasm]
   Genes: motB [WP_063386182_1] (can also be spontaneous)

37. Hydrogen transport via diffusion (extracellular to periplasm)
   H2 [extracellular space] <-> H2 [periplasm]
   Genes: motB [WP_063386182_1]

38. Mercury (Hg+2) transport via diffusion (extracellular to periplasm)
   Hg2+ [extracellular space] <-> Hg2+ [periplasm]

39. Proton transport via diffusion (extracellular to periplasm)
   H+ [extracellular space] <-> H+ [periplasm]
   Genes: motB [WP_063386182_1]

40. Hypoxanthine transport via diffusion (extracellular to periplasm)
   Hypoxanthine [extracellular space] <-> Hypoxanthine [periplasm]
   Genes: motB [WP_063386182_1]

41. L-isoleucine transport via diffusion (extracellular to periplasm)
   L-Isoleucine [extracellular space] <-> L-Isoleucine [periplasm]
   Genes: motB [WP_063386182_1]

42. L-alanyl-L-glutamate transport via diffusion (extracellular to periplasm)
   L-alanine-L-glutamate [extracellular space] <-> L-alanine-L-glutamate [periplasm]

43. L-leucine transport via diffusion (extracellular to periplasm)
   L-Leucine [extracellular space] <-> L-Leucine [periplasm]
   Genes: motB [WP_063386182_1]

44. L-lactate transport via diffusion (extracellular to periplasm)
   L-Lactate [extracellular space] <-> L-Lactate [periplasm]

45. L-lysine transport via diffusion (extracellular to periplasm)
   L-Lysine [extracellular space] <-> L-Lysine [periplasm]
   Genes: motB [WP_063386182_1]

46. Methanol transport via diffusion (extracellular to periplasm)
   Methanol [extracellular space] <-> Methanol [periplasm]
   Genes: motB [WP_063386182_1]

47. Magnesium (Mg+2) transport via diffusion (extracellular to periplasm)
   Magnesium [extracellular space] <-> Magnesium [periplasm]
   Genes: motB [WP_063386182_1]

48. Manganese (Mn+2) transport via diffusion (extracellular to periplasm)
   Mn2+ [extracellular space] <-> Mn2+ [periplasm]
   Genes: motB [WP_063386182_1]

49. Molybdate transport via diffusion (extracellular to periplasm)
   Molybdate [extracellular space] <-> Molybdate [periplasm]
   Genes: motB [WP_063386182_1]

50. Methanesulfonate transport via diffusion (extracellular to periplasm)
   Methanesulfonate [extracellular space] <-> Methanesulfonate [periplasm]
   Genes: motB [WP_063386182_1]

51. Sodium transport via diffusion (extracellular to periplasm)
   Sodium [extracellular space] <-> Sodium [periplasm]
   Genes: motB [WP_063386182_1]

52. Ammonia transport via diffusion (extracellular to periplasm)
   Ammonium [extracellular space] <-> Ammonium [periplasm]
   Genes: motB [WP_063386182_1] (can also be spontaneous)

53. Nickel transport via diffusion (extracellular to periplasm)
   Nickel [extracellular space] <-> Nickel [periplasm]
   Genes: motB [WP_063386182_1]

54. Nitrite transport via diffusion (extracellular to periplasm)
   Nitrite [extracellular space] <-> Nitrite [periplasm]
   Genes: motB [WP_063386182_1]

55. Nitrate transport via diffusion (extracellular to periplasm)
   Nitrate [extracellular space] <-> Nitrate [periplasm]
   Genes: motB [WP_063386182_1]

56. Octanoate transport via diffusion (extracellular to periplasm)
   Octanoate (n-C8:0) [extracellular space] <-> Octanoate (n-C8:0) [periplasm]

57. Phosphate transport via diffusion (extracellular to periplasm)
   Phosphate [extracellular space] <-> Phosphate [periplasm]
   Genes: motB [WP_063386182_1]

58. Pantothenate transport via diffusion (extracellular to periplasm)
   (R)-Pantothenate [extracellular space] <-> (R)-Pantothenate [periplasm]

59. Propionate transport via diffusion
   Propionate (n-C3:0) [extracellular space] <-> Propionate (n-C3:0) [periplasm]
   Genes: motB [WP_063386182_1]

60. 3-phenylpropionate transport via diffusion (extracellular to periplasm)
   Phenylpropanoate [extracellular space] <-> Phenylpropanoate [periplasm]

61. Putrescine transport via diffusion (extracellular to periplasm)
   Putrescine [extracellular space] <-> Putrescine [periplasm]

62. Pyruvate transport via diffusion (extracellular to periplasm)
   Pyruvate [extracellular space] <-> Pyruvate [periplasm]
   Genes: motB [WP_063386182_1]

63. Ribose transport via diffusion (extracellular to periplasm)
   D-Ribose [extracellular space] <-> D-Ribose [periplasm]

64. Sulfate transport via diffusion (extracellular to periplasm)
   Sulfate [extracellular space] <-> Sulfate [periplasm]
   Genes: motB [WP_063386182_1]

65. Spermidine transport via diffusion (extracellular to periplasm)
   Spermidine [extracellular space] <-> Spermidine [periplasm]

66. Taurine transport via diffusion (extracellular to periplasm)
   Taurine [extracellular space] <-> Taurine [periplasm]
   Genes: motB [WP_063386182_1]

67. Phopho-L-tyrosine transport via diffusion (extracellular to periplasm)
   Phosphotyrosine [extracellular space] <-> Phosphotyrosine [periplasm]

68. Uracil transport via diffusion (extracellular to periplasm)
   Uracil [extracellular space] <-> Uracil [periplasm]

69. L-valine transport via diffusion (extracellular to periplasm)
   L-Valine [extracellular space] <-> L-Valine [periplasm]
   Genes: motB [WP_063386182_1]

70. Zinc (Zn+2) transport via diffusion (extracellular to periplasm)
   Zinc [extracellular space] <-> Zinc [periplasm]
   Genes: motB [WP_063386182_1]

Subsystem: Transport, Outer Membrane Porin